DNA replication in Bailinhaonella thermotolerans

Class: Genetic information processing. Proteins placed by automatic annotation (unreviewed entries).

Member: ribonucleoside-diphosphate reductase (EC 1.17.4.1). Genes: D5H75_34700 (A0A3A4A904), D5H75_34695 (A0A3A4AB39)
  a 2'-deoxyribonucleoside 5'-diphosphate + [thioredoxin]-disulfide + H2O = a ribonucleoside 5'-diphosphate + [thioredoxin]-dithiol [RHEA:23252]
